A KEGG organism pathway
Organism: Arcanobacterium canis (Prokaryotes > Bacteria > Actinomycetota > Arcanobacterium)
The steps and any description are KEGG's general ones. This genome's genes are matched to them by orthology.

## Reactions
* 5-Oxopentanoate <=> Glutarate. 5-Oxopentanoate + NAD+ + H2O <=> Glutarate + NADH + H+ (R02401, EC 1.2.1.20). Catalysed by succinate-semialdehyde dehydrogenase / glutarate-semialdehyde dehydrogenase: P7079_03000.
* Enzyme N6-(dihydrolipoyl)lysine => Enzyme N6-(lipoyl)lysine. Enzyme N6-(dihydrolipoyl)lysine + NAD+ <=> Enzyme N6-(lipoyl)lysine + NADH + H+ (R07618, EC 1.8.1.4). Catalysed by dihydrolipoyl dehydrogenase: lpdA (P7079_04815).

The pathway described above: Lysine degradation - Arcanobacterium canis
KEGG pathway acas00310
Class: Metabolism > Amino acid metabolism
